1,4-dihydroxy-2-naphthoate biosynthesis in Microbacterium mitrae

Class: Quinol/quinone metabolism. Proteins placed by automatic annotation (unreviewed entries).

Sub-pathway: 1,4-dihydroxy-2-naphthoate from chorismate
Step 2 of 7: 2-succinyl-5-enolpyruvyl-6-hydroxy-3-cyclohexene-1-carboxylic-acid synthase (EC 2.2.1.9). Genes: menD (FVP60_05230, A0A5C8HQE9)
  isochorismate + 2-oxoglutarate + H(+) = 5-enolpyruvoyl-6-hydroxy-2-succinyl-cyclohex-3-ene-1-carboxylate + CO2 [RHEA:25593]
Step 4 of 7: o-succinylbenzoate synthase (EC 4.2.1.113). Genes: menC (FVP60_05275, A0A5C8HTA9)
  (1R,6R)-6-hydroxy-2-succinyl-cyclohexa-2,4-diene-1-carboxylate = 2-succinylbenzoate + H2O [RHEA:10196]
Step 6 of 7: 1,4-dihydroxy-2-naphthoyl-CoA synthase (EC 4.1.3.36). Genes: menB (FVP60_05270, A0A5C8HS97)
  2-succinylbenzoyl-CoA + H(+) = 1,4-dihydroxy-2-naphthoyl-CoA + H2O [RHEA:26562]

Not placed at a step:
Other members. Genes: menC (FVP60_03495, A0A5C8HPL5)
